Organism: Oryza sativa ssp. indica
Source: MapMan bin assignment (PLAZA 5.0)

Hydroxymethylpyrimidine diphosphate (3):
OsR498G0816631800.01, OsR498G0306797900.01, OsR498G1221069500.01

Thiazole (2):
OsR498G0714482300.01, OsR498G0100952600.01

Diphosphokinase (3):
OsR498G0510680800.01, OsR498G0102640200.01, OsR498G0100923200.01

MapMan bin: Coenzyme metabolism > thiamine pyrophosphate biosynthesis
Identifier: 7.2
Parent bin: Coenzyme metabolism
Child terms with annotated genes: Coenzyme metabolism > thiamine pyrophosphate biosynthesis > hydroxymethylpyrimidine diphosphate biosynthesis (3); Coenzyme metabolism > thiamine pyrophosphate biosynthesis > thiazole biosynthesis (2); Coenzyme metabolism > thiamine pyrophosphate biosynthesis > thiamine diphosphokinase (3)
